# Stk17b
Organism: Mus musculus (translated from human by orthology)
Identifier: Q8BG48
Protein name: Serine/threonine-protein kinase 17B

Regulation collected from pathway and interaction resources:
1. Stk17b (Serine/threonine-protein kinase 17B) acts on Stk17b [HPRD, Kinexus, iPTMnet; PMID 9786912, 17182616]
2. Prkcg (Protein kinase C gamma type) inhibits Stk17b [SIGNOR, iPTMnet; PMID 18084041]
3. Prkd1 (Serine/threonine-protein kinase D1) activates Stk17b [SIGNOR; PMID 21148796]
4. Ar (Androgen receptor) regulates transcription of Stk17b [HTRIdb; PMID 20610535]
5. Foxp3 (Forkhead box protein P3) regulates transcription of Stk17b [HTRIdb; PMID 20554955]
6. Phosphorylation at Ser10 by Stk17b [KEA, PhosphoSite, RLIMS-P; PMID 17182616, 24133495]
7. Phosphorylation at Ser12 by Stk17b [KEA, PhosphoSite, RLIMS-P; PMID 17182616, 24133495]
8. Phosphorylation at Ser328 by Stk17b [KEA, PhosphoSite; PMID 17182616]
9. Phosphorylation at Ser333 by Stk17b [KEA, PhosphoSite; PMID 17182616]
10. Phosphorylation at Ser348 by Stk17b [KEA, PhosphoSite; PMID 17182616]
11. Phosphorylation at Ser351 by Prkcg [PhosphoSite, SIGNOR; PMID 18084041]; Stk17b [KEA, PhosphoSite; PMID 17182616]
12. Phosphorylation at Ser362 by Stk17b [PhosphoSite]